Pathway: RNA degradation - Pseudomonas silesiensis
KEGG pathway psil03018
Organism: Pseudomonas silesiensis (Prokaryotes > Bacteria > other Gammaproteobacteria > Pseudomonas)
Derived from the reference map by orthology, which does not show that the pathway is active here.
Class: Genetic Information Processing > Folding, sorting and degradation

The correct processing, quality control and turnover of cellular RNA molecules are critical to many aspects in the expression of genetic information. In eukaryotes, two major pathways of mRNA decay exist and both pathways are initiated by poly(A) shortening of the mRNA. In the 5' to 3' pathway, this is followed by decapping which then permits the 5' to 3' exonucleolytic degradation of transcripts. In the 3' to 5' pathway, the exosome, a large multisubunit complex, plays a key role. The exosome exists in archaeal cells, too. In bacteria, endoribonuclease E, a key enzyme involved in RNA decay and processing, organizes a protein complex called degradosome. RNase E or R interacts with the phosphate-dependent exoribonuclease polynucleotide phosphorylase, DEAD-box helicases, and additional factors in the RNA-degrading complex.

Genes
  PMA3_28740: RNA pyrophosphohydrolase [K08311; EC 3.6.1.-]
  PMA3_06205: ribonuclease E [K08300; EC 3.1.26.12]
  PMA3_04255: ATP-dependent RNA helicase RhlB [K03732; EC 5.6.2.7]
  eno (PMA3_04920): phosphopyruvate hydratase [K01689; EC 4.2.1.11]
  PMA3_25450: polyribonucleotide nucleotidyltransferase [K00962; EC 2.7.7.8]
  PMA3_28270: DEAD/DEAH box helicase [K11927; EC 5.6.2.7]
  PMA3_02890: DEAD/DEAH box helicase [K11927; EC 5.6.2.7]
  PMA3_02115: ribonuclease R [K12573; EC 3.1.13.1]
  PMA3_07725: RNA helicase [K05592; EC 5.6.2.7]
  PMA3_00855: recombinase RecQ [K03654; EC 5.6.2.4]
  PMA3_21965: ATP-dependent DNA helicase RecQ [K03654; EC 5.6.2.4]
  rho (PMA3_29080): transcription termination factor Rho [K03628]
  dnaK (PMA3_25560): molecular chaperone DnaK [K04043]
  groEL (PMA3_23650): molecular chaperone GroEL [K04077; EC 5.6.1.7]
  PMA3_02060: RNA chaperone Hfq [K03666]
  PMA3_29120: RNA degradosome polyphosphate kinase [K00937; EC 2.7.4.1]
  PMA3_14060: polyphosphate kinase 2 [K22468; EC 2.7.4.34]
  PMA3_03465: poly(A) polymerase [K00970; EC 2.7.7.19]
